Path2Models BMID000000140805: Biosynthesis of ansamycins
Organism: Serratia proteamaculans (strain 568)
1 reaction and 2 genes.
The model assigns no subsystems; reactions are grouped by the KEGG pathway of their KEGG reaction, so a group may be only a fragment of its pathway. Arrows are two-way because the pipeline did not curate directions.

1. sedoheptulose-7-phosphate:D-glyceraldehyde-3-phosphate glycolaldehydetransferase, EC 2.2.1.-, 2.2.1.1
   sedoheptulose 7-phosphate(2-) + 1-deoxy-1-imino-D-erythrose 4-phosphate <-> 3-amino-3-deoxy-D-fructose 6-phosphate + D-ribose 5-phosphate  (intracellular)
   Genes: Spro_3480 or Spro_3954

Genes: Spro_3480, Spro_3954